# Pseudosulfitobacter pseudonitzschiae TC12-5

Carbohydrate-active enzymes of this genome, by CAZy family (locus or protein name [GenBank protein]).
Taxonomy ID: 1402135
Lineage: cellular organisms; Bacteria; Pseudomonadati; Pseudomonadota; Alphaproteobacteria; Rhodobacterales; Roseobacteraceae; Pseudosulfitobacter
Glycoside Hydrolases (GH) in 24 proteins; GlycosylTransferases (GT) in 53 proteins; Carbohydrate Esterases (CE) in 2 proteins; Carbohydrate-Binding Modules (CBM) in 2 proteins

GH3 (1): LOE28_14970 (NagZ) [UFE60579.1]
GH8 (1): LOE28_01355 [UFE61659.1]
GH13 (1): LOE28_01135 [UFE61617.1]
GH23 (7): LOE28_18005 [UFE61151.1]; LOE28_11740 [UFE59979.1]; LOE28_12385 [UFE60096.1]; LOE28_06120 [UFE62554.1]; LOE28_19755 [UFE63415.1]; LOE28_19815 [UFE63685.1]; LOE28_10560 [UFE59758.1]
GH24 (3): LOE28_12780 [UFE60170.1]; LOE28_15315 [UFE63315.1]; LOE28_13400 [UFE60283.1]
GH25 (1): LOE28_00380 [UFE61471.1]
GH39 (1): LOE28_02020 [UFE61786.1]
GH102 (1): LOE28_03950 [UFE62141.1]
GH103 (4): LOE28_04305 [UFE62211.1]; LOE28_06835 [UFE62687.1]; LOE28_01810 [UFE61744.1]; LOE28_11610 [UFE59956.1]
GH105 (1): LOE28_23670 [UFE64037.1]
GH108 (1): LOE28_15970 [UFE60767.1]
GH186 (1): LOE28_18775 [UFE61300.1]
GHnc (1): LOE28_05075 [UFE62360.1]
GT1 (2): LOE28_00990 [UFE61589.1]; LOE28_00970 [UFE63203.1]
GT2 (11): LOE28_09550 [UFE63200.1]; LOE28_22920 [UFE64144.1]; LOE28_00065 [UFE61410.1]; LOE28_10725 [UFE59788.1]; LOE28_22905 [UFE64141.1]; LOE28_03315 [UFE62022.1]; LOE28_22925 [UFE64145.1]; LOE28_18780 (MdoH) [UFE61301.1]; LOE28_00070 [UFE61411.1]; LOE28_17750 [UFE61101.1]; LOE28_01365 [UFE61661.1]
GT4 (14): LOE28_19960 [UFE63465.1]; LOE28_02045 (fragment) [UFE61791.1]; LOE28_12190 [UFE60064.1]; LOE28_22555 [UFE64076.1]; LOE28_10830 [UFE59807.1]; LOE28_16505 [UFE60869.1]; LOE28_03080 [UFE61977.1]; LOE28_22705 [UFE64104.1]; LOE28_02080 [UFE61798.1]; LOE28_00060 [UFE61409.1]; LOE28_00980 (fragment) [UFE63204.1]; LOE28_22560 [UFE64077.1]; LOE28_03300 [UFE62019.1]; LOE28_00975 [UFE61587.1]
GT11 (1): LOE28_05150 [UFE62375.1]
GT14 (2): LOE28_03290 [UFE62018.1]; LOE28_05890 [UFE62509.1]
GT19 (1): LOE28_12475 (LpxB) [UFE60112.1]
GT25 (2): LOE28_05165 [UFE62378.1]; LOE28_12295 [UFE60082.1]
GT26 (1): LOE28_00100 [UFE61417.1]
GT28 (1): LOE28_16750 [UFE60913.1]
GT30 (2): LOE28_04930 [UFE62331.1]; LOE28_16500 [UFE60868.1]
GT32 (2): LOE28_09360 [UFE63162.1]; LOE28_02670 [UFE61901.1]
GT51 (4): LOE28_05930 [UFE62516.1]; LOE28_03165 (MtgA) [UFE61994.1]; LOE28_04505 (PbpC) [UFE62248.1]; LOE28_15175 [UFE60618.1]
GT81 (1): LOE28_01860 [UFE61754.1]
GT107+GT107 (1): LOE28_07945 [UFE62896.1]
GT119 (2): LOE28_01635 (RodA) [UFE61710.1]; LOE28_16755 (FtsW) [UFE60914.1]
GTnc (6): LOE28_12300 [UFE60083.1]; LOE28_22700 [UFE64103.1]; LOE28_08655 [UFE63033.1]; LOE28_02075 [UFE61797.1]; LOE28_16040 [UFE63320.1]; LOE28_16050 [UFE60782.1]
CE4 (1): LOE28_24210 (PuuE) [UFE64229.1]
CE11 (1): LOE28_16700 (LpxC) [UFE60904.1]
CBM50 (1): LOE28_11440 [UFE59923.1]
CBM50+CBM50 (1): LOE28_16150 [UFE60801.1]